One subsystem of AGORA2 Tannerella sp 6 1 58FAA CT1, a genome-scale metabolic model of Tannerella sp 6 1 58FAA CT1, version 2.01: 5 reactions and 4 genes.

1. Acetylornithine deacetylase, reversible, EC 3.5.1.14, 3.5.1.16
   N(2)-acetyl-L-ornithine + H2O <=> Acetate + Ornithine  (cytosol)
   Genes: HMPREF1033_RS07615

2. ornithine carbamoyltransferase, EC 2.1.3.3
   Carbamoyl phosphate + Ornithine <=> L-citrulline + H+ + phosphate  (cytosol)
   Genes: HMPREF1033_RS07420

3. N-acetyl-g-glutamyl-phosphate reductase, EC 1.2.1.38
   2-acetamido-5-oxopentanoate + NADP+ + phosphate <=> N-acetyl-L-gamma-glutamyl phosphate(3-) + H+ + NADPH  (cytosol)
   Genes: HMPREF1033_RS15425

4. Arginase, EC 3.5.3.1
   L-arginine + H2O => Ornithine + Urea  (cytosol)
   Genes: HMPREF1033_RS02505

5. L-Glutamate 5-Semialdehyde Dehydratase (Spontaneous)
   L-Glutamate 5-semialdehyde => 1-Pyrroline-5-carboxylate + H2O + H+  (cytosol)

Genes: HMPREF1033_RS07615, HMPREF1033_RS15425, HMPREF1033_RS02505, HMPREF1033_RS07420

Subsystem: Urea cycle